DNA replication - Phaeobacter gallaeciensis DSM 26640
KEGG pathway pgd03030
Organism: Phaeobacter gallaeciensis DSM 26640 (Prokaryotes > Bacteria > Alphaproteobacteria > Phaeobacter)
Projected from a reference pathway through KEGG orthologs, so not all of it need apply to this organism.
Class: Genetic Information Processing > Replication and repair

Genes
Gal_03585: DNA polymerase III, epsilon subunit, Proteobacterial [K02342; EC 2.7.7.7]
Gal_02818: DNA polymerase III, epsilon subunit [K02342; EC 2.7.7.7]
Gal_00616: DNA polymerase III, alpha subunit [K02337; EC 2.7.7.7]
Gal_00391: DNA polymerase III, subunit gamma and tau [K02343; EC 2.7.7.7]
Gal_02691: DNA polymerase III, gamma/tau subunit [K02341; EC 2.7.7.7]
Gal_03400: DNA polymerase III, delta subunit [K02340; EC 2.7.7.7]
Gal_01451: DNA polymerase III, chi subunit [K02339; EC 2.7.7.7]
Gal_00002: DNA polymerase III, beta subunit [K02338; EC 2.7.7.7]
Gal_02402: replicative DNA helicase [K02314; EC 5.6.2.3]
Gal_02612: DNA primase, catalytic core [K02316; EC 2.7.7.101]
Gal_01991: single-strand binding protein [K03111]
Gal_02271: single-strand binding protein [K03111]
Gal_00227: Ribonuclease HI [K03469; EC 3.1.26.4]
Gal_03417: RNase HII [K03470; EC 3.1.26.4]
Gal_00070: DNA polymerase I [K02335; EC 2.7.7.7]
Gal_01966: DNA ligase, NAD-dependent [K01972; EC 6.5.1.2]
